L-proline biosynthesis in Apostasia shenzhenica

Class: Amino-acid biosynthesis. Proteins placed by automatic annotation (unreviewed entries).

Sub-pathway: L-glutamate 5-semialdehyde from L-glutamate
Step 2 of 2: glutamate-5-semialdehyde dehydrogenase (EC 1.2.1.41); glutamate 5-kinase (EC 2.7.2.11). Genes: P5CS (AXF42_Ash017481, A0A2H9ZZ76), P5CS (AXF42_Ash014920, A0A2I0ALJ4)
  L-glutamate 5-semialdehyde + phosphate + NADP(+) = L-glutamyl 5-phosphate + NADPH + H(+) [RHEA:19541]
  L-glutamate + ATP = L-glutamyl 5-phosphate + ADP [RHEA:14877]

Sub-pathway: L-proline from L-glutamate 5-semialdehyde
Step 1 of 1: pyrroline-5-carboxylate reductase (EC 1.5.1.2). Genes: PROC (AXF42_Ash008580, A0A2I0B1T3)
  L-proline + NAD(+) = (S)-1-pyrroline-5-carboxylate + NADH + 2 H(+) [RHEA:14105]
  L-proline + NADP(+) = (S)-1-pyrroline-5-carboxylate + NADPH + 2 H(+) [RHEA:14109]

Not placed at a step:
Member. Genes: AXF42_Ash018320 (A0A2H9ZR55)
  L-seryl-[protein] + ATP = O-phospho-L-seryl-[protein] + ADP + H(+) [RHEA:17989]
  L-threonyl-[protein] + ATP = O-phospho-L-threonyl-[protein] + ADP + H(+) [RHEA:46608]
